Path2Models BMID000000140564: Phenylalanine, tyrosine and tryptophan biosynthesis
Organism: Phytophthora infestans (strain T30-4)
23 reactions and 11 genes.
The model assigns no subsystems; reactions are grouped by the KEGG pathway of their KEGG reaction, so a group may be only a fragment of its pathway. Arrows are two-way because the pipeline did not curate directions.

reaction | equation | compartment | EC | gene rule | PMID
L-Phenylalanine:2-oxoglutarate aminotransferase | 2-oxoglutarate + L-phenylalanine <-> keto-phenylpyruvate + L-glutamate | intracellular | 2.6.1.1, 2.6.1.24, 2.6.1.42, 2.6.1.5, 2.6.1.57, 2.6.1.58, 2.6.1.60, 2.6.1.7, 2.6.1.9 | PITG_03620 or PITG_03427 or PITG_02256 | -
L-tyrosine:2-oxoglutarate aminotransferase | 2-oxoglutarate + L-tyrosine zwitterion <-> 3-(4-hydroxyphenyl)pyruvate + L-glutamate | intracellular | 2.6.1.1, 2.6.1.5, 2.6.1.57, 2.6.1.9 | PITG_03427 or PITG_02256 or PITG_03620 | -
L-Tyrosine:oxygen oxidoreductase (deaminating) | H(+) + H2O + dioxygen + L-tyrosine zwitterion <-> H(+) + NH4(+) + 3-(4-hydroxyphenyl)pyruvate + hydrogen peroxide | intracellular | 1.4.3.2 | PITG_02256 or PITG_03427 or PITG_03620 | -
L-tyrosine:pyruvate aminotransferase | pyruvate + L-tyrosine zwitterion <-> 3-(4-hydroxyphenyl)pyruvate + L-alanine zwitterion | intracellular | 2.6.1.58 | PITG_02256 or PITG_03427 or PITG_03620 | -
L-phenylalanine:pyruvate aminotransferase | pyruvate + L-phenylalanine <-> keto-phenylpyruvate + L-alanine zwitterion | intracellular | 2.6.1.58 | PITG_02256 or PITG_03427 or PITG_03620 | -
L-phenylalanine:NAD+ oxidoreductase (deaminating) | H2O + NAD(+) + L-phenylalanine <-> H(+) + NADH(2-) + NH4(+) + keto-phenylpyruvate | intracellular | 1.4.1.20, 1.4.1.9 | PITG_02256 or PITG_03427 or PITG_03620 | -
shikimate:NAD+ 3-oxidoreductase | H(+) + NADH(2-) + 3-Dehydroshikimate <-> shikimate + NAD(+) | intracellular | 1.1.1.-, 1.1.1.25, 1.1.1.282 | PITG_17925 | -
ATP:shikimate 3-phosphotransferase | H(+) + 3-phosphoshikimate + ADP <-> ATP + shikimate | intracellular | 2.7.1.71 | PITG_17925 | -
Shikimate:NADP+ 3-oxidoreductase | H(+) + NADPH + 3-Dehydroshikimate <-> NADP(+) + shikimate | intracellular | 1.1.1.25, 1.1.1.282 | PITG_17925 | -
Shikimate:pyrroloquinoline-quinone 3-oxidoreductase | 3-Dehydroshikimate + pyrroloquinoline quinol(3-) <-> pyrroloquinoline quinone + shikimate | intracellular | 1.1.5.8, 1.1.99.25 | PITG_17925 | -
chorismate pyruvate-lyase (amino-accepting; anthranilate-forming) | H(+) + anthranilate + H2O + pyruvate <-> NH4(+) + chorismate(2-) | intracellular | 4.1.3.27 | PITG_01711 or PITG_05318 | -
5-O-(1-Carboxyvinyl)-3-phosphoshikimate phosphate-lyase (chorismate-forming) | chorismate(2-) + phosphate <-> 5-O-(1-carboxylatovinyl)-3-phosphonatoshikimate | intracellular | 4.2.3.5 | PITG_01769 | -
Phosphoenolpyruvate:3-phosphoshikimate 5-O-(1-carboxyvinyl)-transferase | 3-phosphoshikimate + phosphoenolpyruvate <-> 5-O-(1-carboxylatovinyl)-3-phosphonatoshikimate + phosphate | intracellular | 2.5.1.19 | PITG_17925 | -
Chorismate pyruvate-lyase (amino-accepting) | H(+) + anthranilate + pyruvate + L-glutamate <-> chorismate(2-) + L-glutamine zwitterion | intracellular | 4.1.3.27 | PITG_01711 or PITG_05318 | -
Chorismate pyruvatemutase | chorismate(2-) <-> prephenate | intracellular | 5.4.99.5 | PITG_01245 | -
L-Phenylalanine:oxygen oxidoreductase (deaminating) | H2O + dioxygen + L-phenylalanine <-> NH4(+) + keto-phenylpyruvate + hydrogen peroxide | intracellular | 1.4.3.2 | PITG_02256 or PITG_03427 or PITG_03620 | -
L-Phenylalanine,tetrahydrobiopterin:oxygen oxidoreductase (4-hydroxylating) | 5,6,7,8-tetrahydrobiopterin + dioxygen + L-phenylalanine <-> H2O + D-erythro-7,8-dihydrobiopterin + L-tyrosine zwitterion | intracellular | 1.14.16.1 | PITG_02210 | -
Phosphoenolpyruvate:D-erythrose-4-phosphate C-(1-carboxyvinyl)transferase (phosphate hydrolysing, 2-carboxy-2-oxoethyl-forming) | H2O + D-erythrose 4-phosphate(2-) + phosphoenolpyruvate <-> 7-phospho-2-dehydro-3-deoxy-D-arabino-heptonate + phosphate | intracellular | 2.5.1.54, 4.1.2.15 | PITG_06518 | -
2-Dehydro-3-deoxy-D-arabino-heptonate 7-phosphate phosphate-lyase (cyclyzing) | (-)-3-dehydroquinate + phosphate <-> 7-phospho-2-dehydro-3-deoxy-D-arabino-heptonate | intracellular | 4.2.3.4, 4.6.1.3 | PITG_17925 | -
N-(5-Phospho-D-ribosyl)anthranilate:pyrophosphate phosphoribosyl-transferase | anthranilate + 5-phosphoribosyl diphosphate <-> diphosphate(3-) + N-(5-phosphonato-beta-D-ribosyl)anthranilate | intracellular | 2.4.2.18 | PITG_17032 | -
N-(5-Phospho-beta-D-ribosyl)anthranilate ketol-isomerase | N-(5-phosphonato-beta-D-ribosyl)anthranilate <-> 1-(2-carboxylatophenylamino)-1-deoxy-D-ribulose 5-phosphate(3-) | intracellular | 5.3.1.24 | PITG_05318 | -
1-(2-Carboxyphenylamino)-1-deoxy-D-ribulose-5-phosphate carboxy-lyase(cyclizing) | H(+) + 1-(2-carboxylatophenylamino)-1-deoxy-D-ribulose 5-phosphate(3-) <-> CO(2) + H2O + (1S,2R)-1-C-(indol-3-yl)glycerol 3-phosphate(2-) | intracellular | 4.1.1.48 | PITG_05318 | -
3-Dehydroquinate hydro-lyase | H2O + 3-Dehydroshikimate <-> (-)-3-dehydroquinate | intracellular | 4.2.1.10 | PITG_17925 | -

Genes: PITG_03427, PITG_02256, PITG_03620, PITG_02210, PITG_06518, PITG_01769, PITG_05318, PITG_17032, PITG_01711, PITG_01245, PITG_17925